Heparin biosynthesis in Pomatorhinus ruficollis

Class: Glycan metabolism. Proteins placed by automatic annotation (unreviewed entries).

Other members. Genes: Ndst2 (PORRUF_R12485, A0A7L4IH58), Ndst4 (PORRUF_R04308, A0A7L4IV26), Ndst3 (PORRUF_R06366, A0A7L4J3J3)
